Vesicle trafficking > exocytic trafficking > Exocyst complex > component SEC8
Punica granatum, MapMan bin assignment (PLAZA 5.0)

Identifier: 22.5.1.5
Parent bin: Vesicle trafficking > exocytic trafficking > Exocyst complex

Genes assigned to this bin (1):
- PGR044G0607
